1,4-dihydroxy-2-naphthoate biosynthesis in Sediminibacillus halophilus

Class: Quinol/quinone metabolism. Proteins placed by automatic annotation (unreviewed entries).

Sub-pathway: 1,4-dihydroxy-2-naphthoate from chorismate
Step 1 of 7: isochorismate synthase (EC 5.4.4.2). Genes: menF (SAMN05216244_1600, A0A1G9QPB3)
  chorismate = isochorismate [RHEA:18985]
Step 2 of 7: 2-succinyl-5-enolpyruvyl-6-hydroxy-3-cyclohexene-1-carboxylic-acid synthase (EC 2.2.1.9). Genes: menD (SAMN05216244_1599, A0A1G9QP93)
  isochorismate + 2-oxoglutarate + H(+) = 5-enolpyruvoyl-6-hydroxy-2-succinyl-cyclohex-3-ene-1-carboxylate + CO2 [RHEA:25593]
Step 3 of 7: 2-succinyl-6-hydroxy-2,4-cyclohexadiene-1-carboxylate synthase (EC 4.2.99.20). Genes: menH (SAMN05216244_1598, A0A1G9QP37)
  5-enolpyruvoyl-6-hydroxy-2-succinyl-cyclohex-3-ene-1-carboxylate = (1R,6R)-6-hydroxy-2-succinyl-cyclohexa-2,4-diene-1-carboxylate + pyruvate [RHEA:25597]
Step 4 of 7: o-succinylbenzoate synthase (EC 4.2.1.113). Genes: menC (SAMN05216244_2752, A0A1G9TVW3)
  (1R,6R)-6-hydroxy-2-succinyl-cyclohexa-2,4-diene-1-carboxylate = 2-succinylbenzoate + H2O [RHEA:10196]
Step 5 of 7: o-succinylbenzoate--CoA ligase (EC 6.2.1.26). Genes: menE (SAMN05216244_1594, A0A1G9QNV5)
  2-succinylbenzoate + ATP + CoA = 2-succinylbenzoyl-CoA + AMP + diphosphate [RHEA:17009]
Step 6 of 7: 1,4-dihydroxy-2-naphthoyl-CoA synthase (EC 4.1.3.36). Genes: menB (SAMN05216244_1597, A0A1G9QPG7)
  2-succinylbenzoyl-CoA + H(+) = 1,4-dihydroxy-2-naphthoyl-CoA + H2O [RHEA:26562]
